Pentose phosphate pathway in Aquitalea magnusonii H3

Genome GCF_002217795.2 (Betaproteobacteria); 6 of 8 orthologous groups present.

- Zwf, Glucose-6-phosphate dehydrogenase (COG0364; EC 1.1.1.49): DLM_RS20825 (WP_089082974.1, 492 aa)
  D-glucose 6-phosphate + NADP(+) = 6-phospho-D-glucono-1,5-lactone + NADPH + H(+)
- Pgl, 6-phosphogluconolactonase (COG0363; EC 3.1.1.31): DLM_RS20830 (WP_089082973.1, 225 aa)
  6-phospho-D-glucono-1,5-lactone + H2O = 6-phospho-D-gluconate + H(+)
- Rpe, Ribulose-5-phosphate 3-epimerase (COG0036; EC 5.1.3.1): DLM_RS05760 (WP_089085366.1, 226 aa)
  D-ribulose 5-phosphate = D-xylulose 5-phosphate
- RpiA, Ribose 5-phosphate isomerase A (COG0120; EC 5.3.1.6): DLM_RS02185 (WP_089084993.1, 219 aa)
  aldehydo-D-ribose 5-phosphate = D-ribulose 5-phosphate
- TktA, Transketolase (COG0021; EC 2.2.1.1): DLM_RS20245 (WP_089082504.1, 661 aa)
  D-sedoheptulose 7-phosphate + D-glyceraldehyde 3-phosphate = aldehydo-D-ribose 5-phosphate + D-xylulose 5-phosphate
- TalB, Transaldolase (COG0176; EC 2.2.1.2): DLM_RS18815 (WP_089082580.1, 353 aa)
  D-sedoheptulose 7-phosphate + D-glyceraldehyde 3-phosphate = D-erythrose 4-phosphate + beta-D-fructose 6-phosphate
Not found in this genome: Gnd (COG0362), RpiB (COG0698)
